MapMan bin: DNA damage response > photoreactivation
Species: Cucumis sativus
Database: MapMan bin assignment (MapMan store resource 536)
Identifier: 14.9
Parent bin: DNA damage response
Child terms with annotated genes: DNA damage response > photoreactivation > 6-4-type photolyase (UVR3) (1); DNA damage response > photoreactivation > class II photolyase (PHR1) (1)

DNA damage response > photoreactivation > 6-4-type photolyase (UVR3) (1):
csav3_7g032700

DNA damage response > photoreactivation > class II photolyase (PHR1) (1):
csav3_5g003710
